IMPSYN-HIGH-HCO3 in Hypericibacter adhaerens
Subsystem of Hypericibacter-adhaerens (paromita98/RECONSTRUCTION-OF-GENOME-SCALE-METABOLIC-MODEL), a genome-scale metabolic model of Hypericibacter adhaerens. It holds 6 reactions and 5 genes.

1. N6-(1,2-dicarboxyethyl)AMP AMP-lyase (fumarate-forming) (rxn00800_c0), EC 4.3.2.2
   Adenylosuccinate ⇌ AMP + Fumarate  (cytosol)
   Genes: NZ_CP042582_1_4032937_4034217 or NZ_CP042582_1_5338721_5337408

2. 1-(5'-Phosphoribosyl)-5-amino-4-(N-succinocarboxamide)-imidazole AMP-lyase (rxn03136_c0), EC 4.3.2.2
   SAICAR ⇌ H+ + Fumarate + AICAR  (cytosol)
   Genes: NZ_CP042582_1_4032937_4034217 or NZ_CP042582_1_5338721_5337408

3. 10-Formyltetrahydrofolate:5'-phosphoribosyl-5-amino-4-imidazolecarboxamide formyltransferase (rxn03137_c0), EC 2.1.2.3
   10-Formyltetrahydrofolate + AICAR ⇌ Tetrahydrofolate + FAICAR  (cytosol)
   Genes: NZ_CP042582_1_5711477_5709906

4. IMP 1,2-hydrolase (decyclizing) (rxn00832_c0), EC 3.5.4.10
   H2O + IMP ⇌ FAICAR  (cytosol)
   Genes: NZ_CP042582_1_5711477_5709906

5. NCAIR synthetase and NCAIR mutase (rxn05229_c0), EC 6.3.4.18
   ATP + H2CO3 + AIR → Phosphate + H+ + ADP + 5'-Phosphoribosyl-4-carboxy-5-aminoimidazole  (cytosol)

6. 1-(5-Phosphoribosyl)-5-amino-4-carboxyimidazole:L-aspartate ligase (ADP-forming) (rxn03147_c0), EC 6.3.2.6
   ATP + L-Aspartate + 5'-Phosphoribosyl-4-carboxy-5-aminoimidazole → Phosphate + H+ + ADP + SAICAR  (cytosol)
   Genes: NZ_CP042582_1_3799475_3798543 or NZ_CP042582_1_4036159_4036920